Glutathione metabolism in Xenorhabdus japonica

Class: Sulfur metabolism. Proteins placed by automatic annotation (unreviewed entries).

Member: glutathione gamma-glutamate hydrolase (EC 3.4.19.13); gamma-glutamyltransferase (EC 2.3.2.2). Genes: SAMN05421579_10280 (A0A1I4YKI0)
  an S-substituted glutathione + H2O = an S-substituted L-cysteinylglycine + L-glutamate [RHEA:59468]
  an N-terminal (5-L-glutamyl)-[peptide] + an alpha-amino acid = 5-L-glutamyl amino acid + an N-terminal L-alpha-aminoacyl-[peptide] [RHEA:23904]
  glutathione + H2O = L-cysteinylglycine + L-glutamate [RHEA:28807]
